Organism: Abyssibius alkaniclasticus 960558, genome GCF_020447305.1 (Alphaproteobacteria); 6 of 6 orthologous groups of one pathway present.

- GdhA, Glutamate dehydrogenase (COG0334; EC 1.4.1.2;EC 1.4.1.4): LGT41_RS07500 (WP_274129498.1, 475 aa)
  L-glutamate + NAD(+) + H2O = 2-oxoglutarate + NH4(+) + NADH + H(+); L-glutamate + NADP(+) + H2O = 2-oxoglutarate + NH4(+) + NADPH + H(+)
- GlnA, Glutamine synthetase (COG0174; EC 6.3.1.2): LGT41_RS07765 (WP_274129557.1, 455 aa), LGT41_RS08415 (WP_274126426.1, 464 aa), LGT41_RS11230 (WP_274126976.1, 455 aa), LGT41_RS11420 (WP_274127012.1, 455 aa), LGT41_RS12905 (WP_274127302.1, 469 aa)
  L-glutamate + NH4(+) + ATP = L-glutamine + ADP + phosphate + H(+)
- GltB1, Glutamate synthase domain 1 (COG0067; EC 1.4.1.13): LGT41_RS03730 (WP_274129654.1, 1510 aa)
  2 L-glutamate + NADP(+) = L-glutamine + 2-oxoglutarate + NADPH + H(+)
- GltB2, Glutamate synthase domain 2 (COG0069; EC 1.4.1.13): LGT41_RS03730 (WP_274129654.1, 1510 aa)
  2 L-glutamate + NADP(+) = L-glutamine + 2-oxoglutarate + NADPH + H(+)
- GltB3, Glutamate synthase domain 3 (COG0070; EC 1.4.1.13): LGT41_RS03730 (WP_274129654.1, 1510 aa)
  2 L-glutamate + NADP(+) = L-glutamine + 2-oxoglutarate + NADPH + H(+)
- GltD, NADPH-dependent glutamate synthase small chain (COG0493; EC 1.4.1.13): LGT41_RS03720 (WP_274128689.1, 478 aa), LGT41_RS05570 (WP_274129103.1, 692 aa), LGT41_RS11165 (WP_274126962.1, 438 aa)
  2 L-glutamate + NADP(+) = L-glutamine + 2-oxoglutarate + NADPH + H(+)

Pathway or system: Glutamine biosynthesis.
